A KEGG organism pathway
Organism: Varroa destructor (honeybee mite) (Eukaryotes > Animals > other Arthropods > Chelicerates)
The steps and any description are KEGG's general ones. This genome's genes are matched to them by orthology.

## Reaction sequence 1
Step 1: [Protein]-L-serine => (Xyl)1 (Ser)1. UDP-D-xylose + [Protein]-L-serine <=> UDP + G00154 (R05925, EC 2.4.2.26). Catalysed by protein xylosyltransferase: oxt (111251250).
Step 2: (Xyl)1 (Ser)1 => (Gal)1 (Xyl)1 (Ser)1. UDP-D-galactose + G00154 <=> UDP + G00155 (R05926, EC 2.4.1.133). Catalysed by xylosylprotein 4-beta-galactosyltransferase: beta4GalT7 (111248646).
Step 3: (Gal)1 (Xyl)1 (Ser)1 => (Gal)2 (Xyl)1 (Ser)1. UDP-D-galactose + G00155 <=> UDP + G00156 (R05927, EC 2.4.1.134). Catalysed by galactosylxylosylprotein 3-beta-galactosyltransferase: 111249317.
Step 4: (Gal)2 (Xyl)1 (Ser)1 => (Gal)2 (GlcA)1 (Xyl)1 (Ser)1. UDP-D-glucuronate + G00156 <=> UDP + G00157 (R05928, EC 2.4.1.135). Catalysed by galactosylgalactosylxylosylprotein 3-beta-glucuronosyltransferase 3: 111248336.

## Reaction sequence 2
Step 1: (Gal)2 (GlcA)1 (Xyl)1 (Ser)1 => (Gal)2 (GlcA)1 (GlcNAc)1 (Xyl)1 (Ser)1. UDP-N-acetyl-D-glucosamine + G00157 <=> UDP + G00162 (R05930, EC 2.4.1.223). Catalysed by alpha-1,4-N-acetylglucosaminyltransferase EXTL3: botv (111246358).
Step 2: (Gal)2 (GlcA)1 (GlcNAc)1 (Xyl)1 (Ser)1 => (Gal)2 (GlcA)2 (GlcNAc)1 (Xyl)1 (Ser)1. UDP-D-glucuronate + G00162 <=> UDP + G00163 (R05935, EC 2.4.1.225). Catalysed by glucuronyl/N-acetylglucosaminyl transferase EXT1: ttv (111248228); glucuronyl/N-acetylglucosaminyl transferase EXT2: sotv (111251828).
Step 3: (Gal)2 (GlcA)2 (GlcNAc)1 (Xyl)1 (Ser)1 => (Gal)2 (GlcA)2 (GlcNAc)2 (Xyl)1 (Ser)1. UDP-N-acetyl-D-glucosamine + G00163 <=> UDP + G00164 (R05936, EC 2.4.1.224). Catalysed by alpha-1,4-N-acetylglucosaminyltransferase EXTL3: botv.

## Further reactions
G00164 + UDP-D-glucuronate <=> G00165 + UDP (R10138, EC 2.4.1.225). Catalysed by glucuronyl/N-acetylglucosaminyl transferase EXT1: ttv; glucuronyl/N-acetylglucosaminyl transferase EXT2: sotv.
G00165 + UDP-N-acetyl-D-glucosamine <=> G13062 + UDP (R10139, EC 2.4.1.224). Catalysed by glucuronyl/N-acetylglucosaminyl transferase EXT1: ttv; glucuronyl/N-acetylglucosaminyl transferase EXT2: sotv.

## Other genes on the map
sfl (111252901): bifunctional heparan sulfate N-deacetylase/N-sulfotransferase-like isoform X1 [K02577; EC 3.5.1.-, 2.8.2.8]
Hsepi (111253483): D-glucuronyl C5-epimerase-like isoform X1 [K01793; EC 5.1.3.17]
111253264: heparan sulfate 2-O-sulfotransferase 1-like [K02513; EC 2.8.2.-]
111247530: heparan-sulfate 6-O-sulfotransferase 1-like isoform X1 [K02514; EC 2.8.2.-]
111252832: heparan-sulfate 6-O-sulfotransferase 3-B-like [K08103; EC 2.8.2.-]

The pathway described above: Glycosaminoglycan biosynthesis - heparan sulfate / heparin - Varroa destructor (honeybee mite)
KEGG pathway vde00534
Class: Metabolism > Glycan biosynthesis and metabolism

Heparan sulfate (HS) and heparin (Hep) are glycosaminoglycans with repeating disaccharide units that consist of alternating residues of alpha-D-glucosamine (GlcN) and uronic acid, the latter being either beta-D-glucuronic acid (GlcA) or alpha-L-iduronic acid (IdoA). In these sugar residues, sulfation modification may be performed at various positions. Structural studies show that Hep possesses a higher degree of sulfation than HS. The biosynthesis of HS/Hep occurs with the addition of the first GlcNAc residue by EXTL3 glycosyltransferase after completion of tetrasaccharide linkage region attached to serine residue of a core protein. The chain polymeraization is then catalyzed by EXT1 and EXT2 transferases. As the chain polymerizes, HS/Hep undergoes a series of modification reactions including N-deacetylation, N-sulfation, epimerization, and subsequently O-sulfation. As final products of biosynthesis, HS is present in the form of hepran sulfate proteoglycan (HSPG) whereas Hep exists as a sugar chain without a core protein. The proteoglycan families with HS, as well as CS (chondroitin sulfate), DS (dermatan sulfate), and KS (keratan sulfate), are composed of two main types depending on the subcellular locations: cell membrane and extracellular matrix. HS/Hep has been shown to bind to a variety of molecules, such as growth factors, chemokines, morphogens, and extracellular matrix components.

## Modules complete in this genome
Glycosaminoglycan biosynthesis, linkage tetrasaccharide (M00057)
Glycosaminoglycan biosynthesis, heparan sulfate backbone (M00059)
